A KEGG organism pathway
Organism: Staphylococcus casei (Prokaryotes > Bacteria > Bacilli > Staphylococcus)
The steps and any description are KEGG's general ones. This genome's genes are matched to them by orthology.

[Reaction sequence 1]
1) Carbamoyl phosphate + L-Ornithine => L-Citrulline. Carbamoyl phosphate + L-Ornithine <=> Orthophosphate + L-Citrulline (R01398, EC 2.1.3.3). Catalysed by ornithine carbamoyltransferase: argF (QMO72_01435).
2) L-Citrulline + L-Aspartate => N-(L-Arginino)succinate. ATP + L-Citrulline + L-Aspartate <=> AMP + Diphosphate + N-(L-Arginino)succinate (R01954, EC 6.3.4.5). Catalysed by argininosuccinate synthase: QMO72_09750.
3) N-(L-Arginino)succinate => L-Arginine + Fumarate. N-(L-Arginino)succinate <=> Fumarate + L-Arginine (R01086, EC 4.3.2.1). Catalysed by argininosuccinate lyase: argH (QMO72_09755).

[Reaction sequence 2 (genes listed for only part of it)]
1) Ammonia => L-Glutamine. ATP + L-Glutamate + Ammonia <=> ADP + Orthophosphate + L-Glutamine (R00253, EC 6.3.1.2). Catalysed by glutamine synthetase: QMO72_00715, glnA (QMO72_08060).
2) L-Glutamine => Carbamoyl phosphate. 2 ATP + L-Glutamine + HCO3- + H2O <=> 2 ADP + Orthophosphate + L-Glutamate + Carbamoyl phosphate (R00575, EC 6.3.5.5). Catalysed by carbamoyl-phosphate synthase large subunit: carB (QMO72_08655); carbamoyl-phosphate synthase small subunit: QMO72_08660.
3) Carbamoyl phosphate => L-Citrulline. Reaction R01398 (argF), as in step 1 of reaction sequence 1.
4) L-Citrulline => N-(L-Arginino)succinate. Reaction R01954 (QMO72_09750), as in step 2 of reaction sequence 1.
5) N-(L-Arginino)succinate => L-Arginine. Reaction R01086 (argH), as in step 3 of reaction sequence 1.
6) L-Arginine => CO2 + Ammonia. Reaction R13308. No gene is listed for this step.

[Reaction sequence 3 (genes listed for only part of it)]
1) L-Glutamate => N-Acetyl-L-glutamate. Acetyl-CoA + L-Glutamate <=> CoA + N-Acetyl-L-glutamate (R00259, EC 2.3.1.1). Catalysed by glutamate N-acetyltransferase / amino-acid N-acetyltransferase: argJ (QMO72_01405).
2) N-Acetyl-L-glutamate => N-Acetyl-L-glutamate 5-phosphate. ATP + N-Acetyl-L-glutamate <=> ADP + N-Acetyl-L-glutamate 5-phosphate (R02649, EC 2.7.2.8). Catalysed by acetylglutamate kinase: argB (QMO72_01410).
3) N-Acetyl-L-glutamate 5-phosphate => N-Acetyl-L-glutamate 5-semialdehyde. N-Acetyl-L-glutamate 5-semialdehyde + Orthophosphate + NADP+ <=> N-Acetyl-L-glutamate 5-phosphate + NADPH + H+ (R03443, EC 1.2.1.38). Catalysed by N-acetyl-gamma-glutamyl-phosphate reductase: argC (QMO72_01400).
4) N-Acetyl-L-glutamate 5-semialdehyde => N-Acetylornithine. Reaction R02283. No gene is listed for this step.
5) N-Acetylornithine <=> L-Ornithine. N-Acetylornithine + L-Glutamate <=> L-Ornithine + N-Acetyl-L-glutamate (R02282, EC 2.3.1.35). Catalysed by glutamate N-acetyltransferase / amino-acid N-acetyltransferase: argJ.

[Further reactions]
* L-Arginine => L-Ornithine + Urea. L-Arginine + H2O <=> L-Ornithine + Urea (R00551, EC 3.5.3.1). Catalysed by arginase: rocF (QMO72_03835), QMO72_08860.
* L-Glutamate <=> Ammonia. L-Glutamate + NAD+ + H2O <=> 2-Oxoglutarate + Ammonia + NADH + H+ (R00243, EC 1.4.1.2). Catalysed by glutamate dehydrogenase: QMO72_09765, QMO72_11550.
* Ammonia <=> Carbamoyl phosphate. ATP + Ammonia + HCO3- <=> ADP + Carbamoyl phosphate + H2O (R00150, EC 2.7.2.2). Catalysed by carbamate kinase: arcC (QMO72_12290).
* L-Arginine <=> L-Citrulline. 2 L-Arginine + 3 Reduced flavodoxin + 4 Oxygen <=> 2 L-Citrulline + 2 Nitric oxide + 3 Oxidized flavodoxin + 4 H2O (R11711, EC 1.14.14.47). Catalysed by nitric-oxide synthase, bacterial: QMO72_04625.
* L-Glutamine => Ammonia. L-Glutamine + H2O <=> L-Glutamate + Ammonia (R00256, EC 3.5.1.2, 6.3.5.5). Catalysed by carbamoyl-phosphate synthase large subunit: carB; carbamoyl-phosphate synthase small subunit: QMO72_08660; phosphoribosylformylglycinamidine synthase subunit PurQ / glutaminase: purQ (QMO72_09285).
* Urea => Ammonia + HCO3-. Urea + 2 H2O <=> HCO3- + 2 Ammonia (R13420, EC 3.5.1.5). Catalysed by urease subunit alpha: ureC (QMO72_01605); urease subunit beta: ureB (QMO72_01610); urease subunit gamma: QMO72_01615.

[Compounds on the reference map, across all species]
CO2; Ammonia; L-Glutamate; 2-Oxoglutarate; L-Aspartate; L-Arginine; L-Glutamine; L-Ornithine; Urea; Fumarate; Carbamoyl phosphate; L-Citrulline; N-Acetylornithine; N-Acetyl-L-glutamate; Urea-1-carboxylate; N-Acetyl-L-glutamate 5-semialdehyde; N-(L-Arginino)succinate; N-Acetyl-L-glutamate 5-phosphate; N-Acetyl-L-citrulline; LysW-L-glutamate; LysW-L-glutamyl 5-phosphate; LysW-L-glutamate 5-semialdehyde; LysW-L-ornithine

This pathway is Arginine biosynthesis - Staphylococcus casei.
KEGG pathway scaq00220
Class: Metabolism > Amino acid metabolism

[Modules complete in this genome]
* Arginine biosynthesis, ornithine => arginine (M00844)

[Related pathways]
* Citrate cycle (TCA cycle); Pyrimidine metabolism; Alanine, aspartate and glutamate metabolism; Arginine and proline metabolism; D-Amino acid metabolism; Nitrogen metabolism
